One subsystem of Path2Models BMID000000140474, a genome-scale metabolic model of Caldicellulosiruptor hydrothermalis (strain DSM 18901 / VKM B-2411 / 108): 4 reactions and 7 genes.
The model assigns no subsystems; reactions are grouped by the KEGG pathway of their KEGG reaction, so a group may be only a fragment of its pathway. Arrows are two-way because the pipeline did not curate directions.

- H2O + citraconate(2-) ⇌ D-erythro-3-methylmalate(2-) in the intracellular. R03898 (EC 4.2.1.35), encoded by Calhy_0654 or Calhy_0655.
- NADH(2-) + CO(2) + 2-oxobutanoate ⇌ D-erythro-3-methylmalate(2-) + NAD(+) in the intracellular. (2R,3S)-3-methylmalate:NAD+ oxidoreductase (EC 1.1.1.85, 1.1.1.n5), encoded by Calhy_0656.
- H2O + citraconate(2-) ⇌ D-citramalate(2-) in the intracellular. (R)-2-Methylmalate hydro-lyase (EC 4.2.1.35), encoded by Calhy_0654 or Calhy_0655.
- H(+) + 2 pyruvate ⇌ CO(2) + 2-acetyllactate in the intracellular. pyruvate:pyruvate acetaldehydetransferase (decarboxylating) (EC 2.2.1.6, 4.1.3.18), encoded by Calhy_1989 or Calhy_2167 or Calhy_2168 or MetaCyc_GHA8_2222_MONOMER.

Subsystem: C5-Branched dibasic acid metabolism